XMP biosynthesis via de novo pathway in Corvus brachyrhynchos

Class: Purine metabolism. Proteins placed by automatic annotation (unreviewed entries).

Sub-pathway: XMP from IMP
Step 1 of 1: IMP dehydrogenase (EC 1.1.1.205). Genes: N302_10238 (A0A091ENF7)
  IMP + NAD(+) + H2O = XMP + NADH + H(+) [RHEA:11708]
